Organism: Mus musculus (translated from human by orthology)

Regulation collected from pathway and interaction resources:
1. Ar (Androgen receptor) regulates transcription of [this gene product] [HTRIdb; PMID 20610535]

Target: 1700011L22Rik
Identifier: Q9DAF8
Protein name: Uncharacterized protein C4orf51 homolog